Pathway: Quorum sensing - Fenollaria massiliensis
KEGG pathway fms02024
Organism: Fenollaria massiliensis (Prokaryotes > Bacteria > Clostridia > Fenollaria)
Projected from a reference pathway through KEGG orthologs, so not all of it need apply to this organism.
Only part of this genome's gene assignments is listed here.
Class: Cellular Processes > Cellular community - prokaryotes

Genes:
- M1R53_06680: ABC transporter ATP-binding protein [K02031]
- M1R53_06690: ABC transporter permease [K02033]
- secA (M1R53_07400): preprotein translocase subunit SecA [K03070; EC 7.4.2.8]
- secE (M1R53_05890): preprotein translocase subunit SecE [K03073]
- secG (M1R53_05255): preprotein translocase subunit SecG [K03075]
- secY (M1R53_01120): preprotein translocase subunit SecY [K03076]
- ffh (M1R53_03195): signal recognition particle protein [K03106; EC 3.6.5.4]
- ftsY (M1R53_03185): fused signal recognition particle receptor [K03110]
- yajC (M1R53_03585): preprotein translocase subunit YajC [K03210]
- M1R53_00620: response regulator transcription factor [K07667]
- M1R53_06075: ABC transporter ATP-binding protein [K10823]
- M1R53_00365: HAMP domain-containing histidine kinase [K20487; EC 2.7.13.3]
- M1R53_00345: lantibiotic protection ABC transporter ATP-binding protein [K20490]
- M1R53_00355: lantibiotic immunity ABC transporter MutG family permease subunit [K20492]
